One subsystem of AGORA2 Trueperella pyogenes MS249, a genome-scale metabolic model of Trueperella pyogenes MS249, version 2.01: 14 reactions and 17 genes.

- Acetate + ATP <-> Acetyl phosphate + ADP in the cytosol. acetate kinase (EC 2.7.2.1), encoded by g.215043.CDS.2.
- Acetyl-CoA + phosphate <-> Acetyl phosphate + CoA in the cytosol. phosphotransacetylase (EC 2.3.1.8), encoded by g.215043.CDS.342.
- CO2 + NADH + Succinyl-CoA -> 2-Oxoglutarate + CoA + NAD+ in the cytosol. 2-Oxogluterate synthase (EC 1.2.4.2, 1.8.1.4, 2.3.1.61), encoded by g.215043.CDS.1056 or g.215043.CDS.1056.
- D-Glyceraldehyde + H+ + NADH <-> Glycerol + NAD+ in the cytosol. alcohol dehydrogenase (glycerol) (EC 1.1.1.1), encoded by g.215043.CDS.383 or g.215043.CDS.1883.
- glycerone + Phosphoenolpyruvate -> Dihydroxyacetone phosphate + Pyruvate in the cytosol. Dihydroxyacetone phosphotransferase (EC 2.7.1.121), encoded by g.215043.CDS.1582 or g.215043.CDS.1119.
- CoA + Pyruvate -> Acetyl-CoA + Formate in the cytosol. pyruvate formate lyase (EC 2.3.1.54), encoded by (g.215043.CDS.1263 or g.215043.CDS.1435) or g.215043.CDS.1625.
- Acetyl-CoA + Carboxybiotin-carboxyl-carrier protein -> Holocarboxylase (biotin covalent bound to Lys residue of apoC) + Malonyl-CoA in the cytosol. Acetyl-CoA:carbon-dioxide ligase (ADP-forming) (EC 6.4.1.2), encoded by g.215043.CDS.1082 and g.215043.CDS.1082.
- H2O + (R)-S-lactoylglutathionate(1-) -> Reduced glutathione + H+ + D-lactate in the cytosol. Hydroxyacylglutathione Hydrolase (EC 3.1.2.6), encoded by g.215043.CDS.1851 or g.215043.CDS.341.
- L-lactate -> Acetaldehyde + Formate in the cytosol. S lactate acetaldehyde lyase formate forming, encoded by g.215043.CDS.1097.
- 2 Ferricytochrome c + L-lactate -> 2 Ferrocytochrome C + 2 H+ + Pyruvate in the cytosol. L-Lactate dehydrogenase, irreversible, encoded by g.215043.CDS.1157.
- L-lactate + Ubiquinone-8 -> Pyruvate + Ubiquinol-8 in the cytosol. L-Lactate dehydrogenase (ubiquinone) (EC 1.1.2.3), encoded by g.215043.CDS.1157.
- L-lactate + Menaquinone 8 -> Menaquinol 8 + Pyruvate in the cytosol. L-Lactate dehydrogenase (menaquinone) (EC 1.1.2.3), encoded by g.215043.CDS.1157.
- L-malate + NADP+ -> CO2 + NADPH + Pyruvate in the cytosol. Malic Enzyme (NADP) (EC 1.1.1.40), encoded by g.215043.CDS.0.
- Acetate + Diphosphate -> Acetyl phosphate + phosphate in the cytosol. Pyrophosphate:acetate phosphotransferase, encoded by g.215043.CDS.697.

Subsystem: Pyruvate metabolism